Metabolic network seed_Seed196627_4 of Corynebacterium glutamicum (strain ATCC 13032 / DSM 20300 / JCM 1318 / BCRC 11384 / CCUG 27702 / LMG 3730 / NBRC 12168 / NCIMB 10025 / NRRL B-2784 / 534): one group of reactions.

- Fe(II):oxygen oxidoreductase (rxn00056): 4 Fe(2+) + 4 H(+) + O2 <=> 4 Fe(3+) + 2 H2O [cytoplasm]. Genes: peg.2897

Group: Oxidoreductases: oxidizing metal ions (EC 1.16)
